L-phenylalanine degradation in Streptomyces nitrosporeus

Class: Amino-acid degradation. Proteins placed by automatic annotation (unreviewed entries).

Sub-pathway: acetoacetate and fumarate from L-phenylalanine
Step 4 of 6: homogentisate 1,2-dioxygenase (EC 1.13.11.5). Genes: hmgA (CP967_27765, A0A5J6FFN8)
  homogentisate + O2 = 4-maleylacetoacetate + H(+) [RHEA:15449]

Not placed at a step:
Other members. Genes: fahA (CP967_13925, A0A5J6FA87)
